YL32 (AGStecher/OMM12-Resource): coenzyme M biosynthesis II
Organism: Enterocloster clostridioformis
7 reactions and 2 genes.

1. L-Aspartate:2-oxoglutarate aminotransferase, EC 2.6.1.1
   2-Oxoglutarate + L-Aspartate <=> L-Glutamate + Oxaloacetate  (cytosol)
   Genes: QQR03154_1 or QQR03431_1

2. L-Phenylalanine:2-oxoglutarate aminotransferase, EC 2.6.1.1, 2.6.1.57, 2.6.1.27
   2-Oxoglutarate + L-Phenylalanine <=> L-Glutamate + Phenylpyruvate  (cytosol)
   Genes: QQR03154_1 or QQR03431_1

3. L-Tyrosine:2-oxoglutarate aminotransferase, EC 2.6.1.1
   2-Oxoglutarate + L-Tyrosine <=> L-Glutamate + p-hydroxyphenylpyruvate  (cytosol)
   Genes: QQR03154_1 or QQR03431_1

4. L-Cysteine:2-oxoglutarate aminotransferase, EC 2.6.1.1
   2-Oxoglutarate + L-Cysteine <=> L-Glutamate + Mercaptopyruvate  (cytosol)
   Genes: QQR03154_1 or QQR03431_1

5. L-Cysteate:2-oxoglutarate aminotransferase, EC 2.6.1.1
   2-Oxoglutarate + L-Cysteate <=> L-Glutamate + 3-Sulfopyruvate  (cytosol)
   Genes: QQR03154_1 or QQR03431_1

6. 3-Sulfino-L-alanine:2-oxoglutarate aminotransferase, EC 2.6.1.1
   2-Oxoglutarate + 3-Sulfinoalanine <=> L-Glutamate + 3-Sulfinopyruvate  (cytosol)
   Genes: QQR03154_1 or QQR03431_1

7. L-erythro-4-Hydroxyglutamate:2-oxoglutarate aminotransferase, EC 2.6.1.1
   2-Oxoglutarate + (2S,4R)-2-amino-4-hydroxypentanedioate <=> L-Glutamate + (2R)-2-hydroxy-4-oxopentanedioate  (cytosol)
   Genes: QQR03154_1 or QQR03431_1